MapMan bin: Chromatin organisation > nucleosome remodeling > other chromatin remodeling activities > SSO1653-catalytic domain group > chromatin remodeling factor *(CHR9)
Species: Solanum tuberosum
Database: MapMan bin assignment (Mercator4 v7, UniTato)
Identifier: 11.4.8.2.5
Parent bin: Chromatin organisation > nucleosome remodeling > other chromatin remodeling activities > SSO1653-catalytic domain group

Genes assigned to this bin (1):
- Soltu.DM.07G019980
